External stimuli response > gravity > sensing and signalling > signalling protein factor (ARG1)
Panicum hallii, MapMan bin assignment (PLAZA 5.0)

Identifier: 26.3.1.7
Parent bin: External stimuli response > gravity > sensing and signalling

Genes assigned to this bin (3):
- Pahal.5G311900
- Pahal.4G271000
- Pahal.1G383900
